Pathway: Purine metabolism - Paenibacillus tianjinensis
KEGG pathway ptj00230
Organism: Paenibacillus tianjinensis (Prokaryotes > Bacteria > Bacilli > Paenibacillus)
The steps and any description are KEGG's general ones. This genome's genes are matched to them by orthology.
Class: Metabolism > Nucleotide metabolism

De novo purine biosynthesis, PRPP + glutamine => IMP (module M00048, complete in this genome)
1) 5-Phospho-alpha-D-ribose 1-diphosphate + L-Glutamine => 5-Phosphoribosylamine. 5-Phosphoribosylamine + Diphosphate + L-Glutamate <=> L-Glutamine + 5-Phospho-alpha-D-ribose 1-diphosphate + H2O (R01072, EC 2.4.2.14). Catalysed by amidophosphoribosyltransferase: JRJ22_02605.
2) 5-Phosphoribosylamine => 5'-Phosphoribosylglycinamide. ATP + 5-Phosphoribosylamine + Glycine <=> ADP + Orthophosphate + 5'-Phosphoribosylglycinamide (R04144, EC 6.3.4.13). Catalysed by phosphoribosylamine---glycine ligase: purD (JRJ22_02625).
3) 5'-Phosphoribosylglycinamide => 5'-Phosphoribosyl-N-formylglycinamide. 10-Formyltetrahydrofolate + 5'-Phosphoribosylglycinamide <=> Tetrahydrofolate + 5'-Phosphoribosyl-N-formylglycinamide (R04325, EC 2.1.2.2). Catalysed by phosphoribosylglycinamide formyltransferase 1: purN (JRJ22_02615). Alternatively: Formate + ATP + 5'-Phosphoribosylglycinamide <=> ADP + Orthophosphate + 5'-Phosphoribosyl-N-formylglycinamide (R06974, EC 6.3.1.21). Catalysed by phosphoribosylglycinamide formyltransferase 2: purT (JRJ22_17815).
4) 5'-Phosphoribosyl-N-formylglycinamide => 2-(Formamido)-N1-(5'-phosphoribosyl)acetamidine. ATP + 5'-Phosphoribosyl-N-formylglycinamide + L-Glutamine + H2O <=> ADP + Orthophosphate + 2-(Formamido)-N1-(5'-phosphoribosyl)acetamidine + L-Glutamate (R04463, EC 6.3.5.3). Catalysed by phosphoribosylformylglycinamidine synthase subunit PurS: purS (JRJ22_02590); phosphoribosylformylglycinamidine synthase subunit PurQ / glutaminase: purQ (JRJ22_02595); phosphoribosylformylglycinamidine synthase subunit PurL: purL (JRJ22_02600).
5) 2-(Formamido)-N1-(5'-phosphoribosyl)acetamidine => Aminoimidazole ribotide. ATP + 2-(Formamido)-N1-(5'-phosphoribosyl)acetamidine <=> ADP + Orthophosphate + Aminoimidazole ribotide (R04208, EC 6.3.3.1). Catalysed by phosphoribosylformylglycinamidine cyclo-ligase: JRJ22_02610.
6) Aminoimidazole ribotide => 5-Carboxyamino-1-(5-phospho-D-ribosyl)imidazole. ATP + Aminoimidazole ribotide + HCO3- <=> ADP + Orthophosphate + 5-Carboxyamino-1-(5-phospho-D-ribosyl)imidazole (R07404, EC 6.3.4.18). Catalysed by 5-(carboxyamino)imidazole ribonucleotide synthase: purK (JRJ22_02575).
7) 5-Carboxyamino-1-(5-phospho-D-ribosyl)imidazole <=> 1-(5-Phospho-D-ribosyl)-5-amino-4-imidazolecarboxylate (R07405, EC 5.4.99.18). Catalysed by 5-(carboxyamino)imidazole ribonucleotide mutase: purE (JRJ22_02570).
8) 1-(5-Phospho-D-ribosyl)-5-amino-4-imidazolecarboxylate <=> 1-(5'-Phosphoribosyl)-5-amino-4-(N-succinocarboxamide)-imidazole. ATP + 1-(5-Phospho-D-ribosyl)-5-amino-4-imidazolecarboxylate + L-Aspartate <=> ADP + Orthophosphate + 1-(5'-Phosphoribosyl)-5-amino-4-(N-succinocarboxamide)-imidazole (R04591, EC 6.3.2.6). Catalysed by phosphoribosylaminoimidazole-succinocarboxamide synthase: JRJ22_02585.
9) 1-(5'-Phosphoribosyl)-5-amino-4-(N-succinocarboxamide)-imidazole <=> 1-(5'-Phosphoribosyl)-5-amino-4-imidazolecarboxamide. 1-(5'-Phosphoribosyl)-5-amino-4-(N-succinocarboxamide)-imidazole <=> Fumarate + 1-(5'-Phosphoribosyl)-5-amino-4-imidazolecarboxamide (R04559, EC 4.3.2.2). Catalysed by adenylosuccinate lyase: purB (JRJ22_02580).
10) 1-(5'-Phosphoribosyl)-5-amino-4-imidazolecarboxamide => 1-(5'-Phosphoribosyl)-5-formamido-4-imidazolecarboxamide. 10-Formyltetrahydrofolate + 1-(5'-Phosphoribosyl)-5-amino-4-imidazolecarboxamide <=> Tetrahydrofolate + 1-(5'-Phosphoribosyl)-5-formamido-4-imidazolecarboxamide (R04560, EC 2.1.2.3). Catalysed by phosphoribosylaminoimidazolecarboxamide formyltransferase / IMP cyclohydrolase: purH (JRJ22_02620).
11) 1-(5'-Phosphoribosyl)-5-formamido-4-imidazolecarboxamide <=> IMP. IMP + H2O <=> 1-(5'-Phosphoribosyl)-5-formamido-4-imidazolecarboxamide (R01127, EC 3.5.4.10). Catalysed by phosphoribosylaminoimidazolecarboxamide formyltransferase / IMP cyclohydrolase: purH.

Guanine ribonucleotide biosynthesis, IMP => GDP,GTP (module M00050, complete in this genome)
1) IMP => Xanthosine 5'-phosphate. IMP + NAD+ + H2O <=> Xanthosine 5'-phosphate + NADH + H+ (R01130, EC 1.1.1.205). Catalysed by IMP dehydrogenase: guaB (JRJ22_00405), JRJ22_23215.
2) Xanthosine 5'-phosphate => GMP. ATP + Xanthosine 5'-phosphate + Ammonia <=> AMP + Diphosphate + GMP (R01230, EC 6.3.5.2). Catalysed by GMP synthase (glutamine-hydrolysing): guaA (JRJ22_02490). Alternatively: ATP + Xanthosine 5'-phosphate + L-Glutamine + H2O <=> AMP + Diphosphate + GMP + L-Glutamate (R01231, EC 6.3.5.2). Catalysed by GMP synthase (glutamine-hydrolysing): guaA.
3) GMP <=> GDP. ATP + GMP <=> ADP + GDP (R00332, EC 2.7.4.8). Catalysed by guanylate kinase: gmk (JRJ22_11030), JRJ22_19550.
4) GDP <=> GTP. ATP + GDP <=> ADP + GTP (R00330, EC 2.7.4.6). Catalysed by nucleoside-diphosphate kinase: ndk (JRJ22_18135).

Adenine ribonucleotide biosynthesis, IMP => ADP,ATP (module M00049, complete in this genome)
1) IMP => N6-(1,2-Dicarboxyethyl)-AMP. GTP + IMP + L-Aspartate <=> GDP + Orthophosphate + N6-(1,2-Dicarboxyethyl)-AMP (R01135, EC 6.3.4.4). Catalysed by adenylosuccinate synthase: JRJ22_28870.
2) N6-(1,2-Dicarboxyethyl)-AMP => AMP. N6-(1,2-Dicarboxyethyl)-AMP <=> Fumarate + AMP (R01083, EC 4.3.2.2). Catalysed by adenylosuccinate lyase: purB.
3) AMP <=> ADP. ATP + AMP <=> 2 ADP (R00127, EC 2.7.4.3). Catalysed by adenylate kinase: JRJ22_26105.
4) ADP <=> ATP. ATP + NDP <=> ADP + Nucleoside triphosphate (R00331, EC 2.7.4.6). Catalysed by nucleoside-diphosphate kinase: ndk.

Deoxyribonucleotide biosynthesis, ADP/GDP/CDP/UDP => dATP/dGTP/dCTP/dUTP (module M00053, complete in this genome)
1) ADP => dADP. dADP + Thioredoxin disulfide + H2O <=> Thioredoxin + ADP (R02017, EC 1.17.4.1). Catalysed by ribonucleoside-diphosphate reductase alpha chain: JRJ22_09990, nrdE (JRJ22_13065), JRJ22_19095; ribonucleoside-diphosphate reductase beta chain: nrdF (JRJ22_13060), JRJ22_19100.
2) dADP <=> dATP. ATP + dADP <=> ADP + dATP (R01137, EC 2.7.4.6). Catalysed by nucleoside-diphosphate kinase: ndk.
3) New starting compound: GDP => dGDP. dGDP + Thioredoxin disulfide + H2O <=> GDP + Thioredoxin (R02019, EC 1.17.4.1). Catalysed by ribonucleoside-diphosphate reductase alpha chain: JRJ22_09990, nrdE, JRJ22_19095; ribonucleoside-diphosphate reductase beta chain: nrdF, JRJ22_19100.
4) dGDP <=> dGTP. ATP + dGDP <=> ADP + dGTP (R01857, EC 2.7.4.6). Catalysed by nucleoside-diphosphate kinase: ndk.
5) New starting compound: CDP => dCDP. dCDP + Thioredoxin disulfide + H2O <=> Thioredoxin + CDP (R02024, EC 1.17.4.1). Catalysed by ribonucleoside-diphosphate reductase alpha chain: JRJ22_09990, nrdE, JRJ22_19095; ribonucleoside-diphosphate reductase beta chain: nrdF, JRJ22_19100.
6) dCDP => dCTP. ATP + dCDP <=> ADP + dCTP (R02326, EC 2.7.4.6). Catalysed by nucleoside-diphosphate kinase: ndk.
7) New starting compound: UDP => dUDP. dUDP + Thioredoxin disulfide + H2O <=> Thioredoxin + UDP (R02018, EC 1.17.4.1). Catalysed by ribonucleoside-diphosphate reductase alpha chain: JRJ22_09990, nrdE, JRJ22_19095; ribonucleoside-diphosphate reductase beta chain: nrdF, JRJ22_19100.
8) dUDP => dUTP. ATP + dUDP <=> ADP + dUTP (R02331, EC 2.7.4.6). Catalysed by nucleoside-diphosphate kinase: ndk.

Purine degradation, xanthine => urea (module M00546, partly present)
1) Xanthine => Urate. Reaction R02103 or R02107. No gene is listed for this step.
2) Urate => 5-Hydroxyisourate. Urate + NADH + H+ + Oxygen <=> 5-Hydroxyisourate + NAD+ + H2O (R09514, EC 1.14.13.113). Catalysed by FAD-dependent urate hydroxylase: JRJ22_09220.
3) 5-Hydroxyisourate => 5-Hydroxy-2-oxo-4-ureido-2,5-dihydro-1H-imidazole-5-carboxylate. 5-Hydroxyisourate + H2O <=> 5-Hydroxy-2-oxo-4-ureido-2,5-dihydro-1H-imidazole-5-carboxylate (R06601, EC 3.5.2.17). Catalysed by 5-hydroxyisourate hydrolase: uraH (JRJ22_05895).
4) 5-Hydroxy-2-oxo-4-ureido-2,5-dihydro-1H-imidazole-5-carboxylate => (S)-Allantoin. 5-Hydroxy-2-oxo-4-ureido-2,5-dihydro-1H-imidazole-5-carboxylate <=> (S)-Allantoin + CO2 (R06604, EC 4.1.1.97). Catalysed by 2-oxo-4-hydroxy-4-carboxy-5-ureidoimidazoline decarboxylase: uraD (JRJ22_05890).
5) (S)-Allantoin <=> Allantoate. (S)-Allantoin + H2O <=> Allantoate (R02425, EC 3.5.2.5). Catalysed by allantoinase: JRJ22_05900, allB (JRJ22_25080).
6) Allantoate <=> Urea. Reaction R02422. No gene is listed for this step.

Adenine ribonucleotide degradation, AMP => Urate (module M00958, partly present)
1) AMP => IMP. Reaction R00181. No gene is listed for this step.
2) IMP => Inosine. IMP + H2O <=> Inosine + Orthophosphate (R01126, EC 3.1.3.5). Catalysed by 2',3'-cyclic-nucleotide 2'-phosphodiesterase / 3'-nucleotidase / 5'-nucleotidase: JRJ22_07915.
3) From the substrate of step 1: AMP => Adenosine. AMP + H2O <=> Adenosine + Orthophosphate (R00183, EC 3.1.3.5). Catalysed by 2',3'-cyclic-nucleotide 2'-phosphodiesterase / 3'-nucleotidase / 5'-nucleotidase: JRJ22_07915.
4) Adenosine => Inosine. Adenosine + H2O <=> Inosine + Ammonia (R01560, EC 3.5.4.4). Catalysed by purine-nucleoside/S-methyl-5'-thioadenosine phosphorylase / adenosine deaminase: pgeF (JRJ22_21760).
5) Inosine <=> Hypoxanthine. Inosine + Orthophosphate <=> Hypoxanthine + alpha-D-Ribose 1-phosphate (R01863, EC 2.4.2.1). Catalysed by purine-nucleoside phosphorylase: JRJ22_20160, JRJ22_20165; purine-nucleoside/S-methyl-5'-thioadenosine phosphorylase / adenosine deaminase: pgeF; purine/pyrimidine-nucleoside phosphorylase: JRJ22_05160.
6) Hypoxanthine => Xanthine. Reaction R01768 or R01769. No gene is listed for this step.
7) Xanthine => Urate. Reaction R02103 or R02107. No gene is listed for this step.

Guanine ribonucleotide degradation, GMP => Urate (module M00959, partly present)
1) GMP => Guanosine. GMP + H2O <=> Guanosine + Orthophosphate (R01227, EC 3.1.3.5). Catalysed by 2',3'-cyclic-nucleotide 2'-phosphodiesterase / 3'-nucleotidase / 5'-nucleotidase: JRJ22_07915.
2) Guanosine <=> Guanine. Guanosine + Orthophosphate <=> Guanine + alpha-D-Ribose 1-phosphate (R02147, EC 2.4.2.1). Catalysed by purine-nucleoside phosphorylase: JRJ22_20160, JRJ22_20165; purine-nucleoside/S-methyl-5'-thioadenosine phosphorylase / adenosine deaminase: pgeF; purine/pyrimidine-nucleoside phosphorylase: JRJ22_05160.
3) Guanine => Xanthine. Reaction R01676. No gene is listed for this step.
4) Xanthine => Urate. Reaction R02103 or R02107. No gene is listed for this step.

Further reactions
D-Ribose 5-phosphate => 5-Phospho-alpha-D-ribose 1-diphosphate. ATP + D-Ribose 5-phosphate <=> AMP + 5-Phospho-alpha-D-ribose 1-diphosphate (R01049, EC 2.7.6.1). Catalysed by ribose-phosphate pyrophosphokinase: JRJ22_00195, JRJ22_00825.
1-(5'-Phosphoribosyl)-5-amino-4-imidazolecarboxamide <=> 5-Amino-4-imidazolecarboxyamide. 1-(5'-Phosphoribosyl)-5-amino-4-imidazolecarboxamide + Diphosphate <=> 5-Amino-4-imidazolecarboxyamide + 5-Phospho-alpha-D-ribose 1-diphosphate (R04378, EC 2.4.2.7). Catalysed by adenine phosphoribosyltransferase: JRJ22_22615, JRJ22_23210.
Adenine => Hypoxanthine. Adenine + H2O <=> Hypoxanthine + Ammonia (R01244, EC 3.5.4.2). Catalysed by adenine deaminase: JRJ22_03450, JRJ22_05915, JRJ22_25030.
Hypoxanthine => IMP. IMP + Diphosphate <=> Hypoxanthine + 5-Phospho-alpha-D-ribose 1-diphosphate (R01132, EC 2.4.2.8). Catalysed by hypoxanthine phosphoribosyltransferase: hpt (JRJ22_00295), hpt (JRJ22_23220).
Adenine <=> Deoxyadenosine. Deoxyadenosine + Orthophosphate <=> Adenine + 2-Deoxy-D-ribose 1-phosphate (R02557, EC 2.4.2.1). Catalysed by purine-nucleoside phosphorylase: JRJ22_20160, JRJ22_20165.
Deoxyadenosine => dAMP. ATP + Deoxyadenosine <=> ADP + dAMP (R02089, EC 2.7.1.76). Catalysed by deoxyadenosine/deoxycytidine kinase: JRJ22_09310.
dAMP <=> dADP. ATP + dAMP <=> ADP + dADP (R01547, EC 2.7.4.3). Catalysed by adenylate kinase: JRJ22_26105.
dAMP <=> Deoxyadenosine. dAMP + H2O <=> Deoxyadenosine + Orthophosphate (R02088, EC 3.1.3.5, 3.1.3.89). Catalysed by 2',3'-cyclic-nucleotide 2'-phosphodiesterase / 3'-nucleotidase / 5'-nucleotidase: JRJ22_07915; 5'-deoxynucleotidase: yfbR (JRJ22_08935).
Deoxyinosine <=> Hypoxanthine. Deoxyinosine + Orthophosphate <=> Hypoxanthine + 2-Deoxy-D-ribose 1-phosphate (R02748, EC 2.4.2.1). Catalysed by purine-nucleoside phosphorylase: JRJ22_20160, JRJ22_20165.
AMP <=> Adenine. AMP + Diphosphate <=> Adenine + 5-Phospho-alpha-D-ribose 1-diphosphate (R00190, EC 2.4.2.7). Catalysed by adenine phosphoribosyltransferase: JRJ22_22615, JRJ22_23210.
Adenosine <=> Adenine. Adenosine + Orthophosphate <=> Adenine + alpha-D-Ribose 1-phosphate (R01561, EC 2.4.2.1). Catalysed by purine-nucleoside phosphorylase: JRJ22_20160, JRJ22_20165; purine-nucleoside/S-methyl-5'-thioadenosine phosphorylase / adenosine deaminase: pgeF; purine/pyrimidine-nucleoside phosphorylase: JRJ22_05160.
Xanthine => Xanthosine 5'-phosphate. Xanthosine 5'-phosphate + Diphosphate <=> Xanthine + 5-Phospho-alpha-D-ribose 1-diphosphate (R02142, EC 2.4.2.22, 2.4.2.8). Catalysed by hypoxanthine phosphoribosyltransferase: hpt; xanthine phosphoribosyltransferase: JRJ22_09870, JRJ22_28055.
Xanthosine 5'-phosphate => Xanthosine. Xanthosine 5'-phosphate + H2O <=> Xanthosine + Orthophosphate (R02719, EC 3.1.3.5). Catalysed by 2',3'-cyclic-nucleotide 2'-phosphodiesterase / 3'-nucleotidase / 5'-nucleotidase: JRJ22_07915.
Xanthosine <=> Xanthine. Xanthosine + Orthophosphate <=> Xanthine + alpha-D-Ribose 1-phosphate (R02297, EC 2.4.2.1). Catalysed by purine-nucleoside phosphorylase: JRJ22_20160, JRJ22_20165; purine/pyrimidine-nucleoside phosphorylase: JRJ22_05160.
Allantoate => (S)-Ureidoglycine. Allantoate + H2O <=> (S)-Ureidoglycine + Ammonia + CO2 (R02423, EC 3.5.3.9). Catalysed by allantoate deiminase: allC (JRJ22_05905).
Oxamate => Oxalate + Ammonia. Oxamate + H2O <=> Oxalate + Ammonia (R11617, EC 3.5.1.126). Catalysed by oxamate amidohydrolase: ggt (JRJ22_05850).
(S)-Ureidoglycine => Glycine + Oxalureate. (S)-Ureidoglycine + Glyoxylate <=> Glycine + Oxalureate (R10908, EC 2.6.1.112). Catalysed by (S)-ureidoglycine---glyoxylate transaminase: JRJ22_05910.
P1,P4-Bis(5'-adenosyl)tetraphosphate => ADP. P1,P4-Bis(5'-adenosyl)tetraphosphate + H2O <=> 2 ADP (R00125, EC 3.6.1.41). Catalysed by bis(5'-nucleosyl)-tetraphosphatase (symmetrical): yqeK (JRJ22_07070).
ATP => dATP. ATP + Formate <=> dATP + CO2 + H2O (R11634, EC 1.1.98.6). Catalysed by ribonucleoside-triphosphate reductase (formate): nrdD (JRJ22_19110).
Guanine => GMP. GMP + Diphosphate <=> Guanine + 5-Phospho-alpha-D-ribose 1-diphosphate (R01229, EC 2.4.2.22, 2.4.2.8). Catalysed by hypoxanthine phosphoribosyltransferase: hpt; xanthine phosphoribosyltransferase: JRJ22_09870, JRJ22_28055.
dGTP => dGMP. dGTP + H2O <=> dGMP + Diphosphate (R01855, EC 3.6.1.-). Catalysed by XTP/dITP diphosphohydrolase: JRJ22_23510.
dGMP <=> Deoxyguanosine. dGMP + H2O <=> Deoxyguanosine + Orthophosphate (R01968, EC 3.1.3.5, 3.1.3.89). Catalysed by 2',3'-cyclic-nucleotide 2'-phosphodiesterase / 3'-nucleotidase / 5'-nucleotidase: JRJ22_07915; 5'-deoxynucleotidase: yfbR.
Deoxyguanosine <=> dGMP. ATP + Deoxyguanosine <=> ADP + dGMP (R01967, EC 2.7.1.113). Catalysed by deoxyguanosine kinase: JRJ22_09305.
dGMP <=> dGDP. ATP + dGMP <=> ADP + dGDP (R02090, EC 2.7.4.8). Catalysed by guanylate kinase: gmk, JRJ22_19550.
N6-Succino-2-amino-2'-deoxyadenylate => dZMP. N6-Succino-2-amino-2'-deoxyadenylate <=> dZMP + Fumarate (R12851, EC 4.3.2.2). Catalysed by adenylosuccinate lyase: purB.
dZMP => dZDP. dZMP + ATP <=> dZDP + ADP (R12852, EC 2.7.4.8). Catalysed by guanylate kinase: gmk, JRJ22_19550.
dZDP => dZTP. dZDP + ATP <=> dZTP + ADP (R12853, EC 2.7.4.6). Catalysed by nucleoside-diphosphate kinase: ndk.
Deoxyguanosine <=> Guanine. Deoxyguanosine + Orthophosphate <=> Guanine + 2-Deoxy-D-ribose 1-phosphate (R01969, EC 2.4.2.1). Catalysed by purine-nucleoside phosphorylase: JRJ22_20160, JRJ22_20165.
dGTP => Deoxyguanosine. dGTP + H2O <=> Deoxyguanosine + Triphosphate (R01856, EC 3.1.5.1). Catalysed by dGTPase: dgt (JRJ22_04175).
GTP => Guanosine 3'-diphosphate 5'-triphosphate. ATP + GTP <=> AMP + Guanosine 3'-diphosphate 5'-triphosphate (R00429, EC 2.7.6.5). Catalysed by GTP diphosphokinase / guanosine-3',5'-bis(diphosphate) 3'-diphosphatase: JRJ22_22605; GTP pyrophosphokinase: JRJ22_09810, JRJ22_10280.
Guanosine 3'-diphosphate 5'-triphosphate <=> Guanosine 3',5'-bis(diphosphate). Guanosine 3'-diphosphate 5'-triphosphate + H2O <=> Guanosine 3',5'-bis(diphosphate) + Orthophosphate (R03409, EC 3.6.1.11, 3.6.1.40). Catalysed by exopolyphosphatase / guanosine-5'-triphosphate,3'-diphosphate pyrophosphatase: JRJ22_14775.
Guanosine 3',5'-bis(diphosphate) <=> GDP. Guanosine 3',5'-bis(diphosphate) + H2O <=> GDP + Diphosphate (R00336, EC 3.1.7.2). Catalysed by GTP diphosphokinase / guanosine-3',5'-bis(diphosphate) 3'-diphosphatase: JRJ22_22605.
GTP => dGTP. GTP + Formate <=> dGTP + CO2 + H2O (R11633, EC 1.1.98.6). Catalysed by ribonucleoside-triphosphate reductase (formate): nrdD.
IDP <=> ITP. ATP + IDP <=> ADP + ITP (R00722, EC 2.7.4.6). Catalysed by nucleoside-diphosphate kinase: ndk.
ITP => IMP. ITP + H2O <=> IMP + Diphosphate (R00720, EC 3.6.1.66). Catalysed by XTP/dITP diphosphohydrolase: JRJ22_23510.
ADP-ribose => D-Ribose 5-phosphate. ADP-ribose + H2O <=> AMP + D-Ribose 5-phosphate (R01054, EC 3.6.1.13, 3.6.1.-). Catalysed by ADP-ribose diphosphatase: JRJ22_20200.
alpha-D-Ribose 1-phosphate <=> D-Ribose 5-phosphate (R01057, EC 5.4.2.2, 5.4.2.7). Catalysed by phosphoglucomutase: JRJ22_27030; phosphopentomutase: deoB (JRJ22_20170).
XTP => Xanthosine 5'-phosphate. XTP + H2O <=> Xanthosine 5'-phosphate + Diphosphate (R02720, EC 3.6.1.66). Catalysed by XTP/dITP diphosphohydrolase: JRJ22_23510.
dIDP <=> dITP. ATP + dIDP <=> ADP + dITP (R03530, EC 2.7.4.6). Catalysed by nucleoside-diphosphate kinase: ndk.
dITP => 2'-Deoxyinosine 5'-phosphate. dITP + H2O <=> 2'-Deoxyinosine 5'-phosphate + Diphosphate (R03531, EC 3.6.1.66). Catalysed by XTP/dITP diphosphohydrolase: JRJ22_23510.
2',3'-Cyclic AMP => 3'-AMP. 2',3'-Cyclic AMP + H2O <=> 3'-AMP (R03537, EC 3.1.4.16). Catalysed by 2',3'-cyclic-nucleotide 2'-phosphodiesterase / 3'-nucleotidase / 5'-nucleotidase: JRJ22_07915; 2',3'-cyclic-nucleotide 2'-phosphodiesterase: JRJ22_16320.
3'-AMP => Adenosine. 3'-AMP + H2O <=> Adenosine + Orthophosphate (R01562, EC 3.1.3.6). Catalysed by 2',3'-cyclic-nucleotide 2'-phosphodiesterase / 3'-nucleotidase / 5'-nucleotidase: JRJ22_07915.
2',3'-Cyclic GMP => Guanosine 3'-phosphate. 2',3'-Cyclic GMP + H2O <=> Guanosine 3'-phosphate (R05135, EC 3.1.4.16). Catalysed by 2',3'-cyclic-nucleotide 2'-phosphodiesterase / 3'-nucleotidase / 5'-nucleotidase: JRJ22_07915; 2',3'-cyclic-nucleotide 2'-phosphodiesterase: JRJ22_16320.
Guanosine 3'-phosphate => Guanosine. Guanosine 3'-phosphate + H2O <=> Guanosine + Orthophosphate (R02148, EC 3.1.3.6). Catalysed by 2',3'-cyclic-nucleotide 2'-phosphodiesterase / 3'-nucleotidase / 5'-nucleotidase: JRJ22_07915.
Sulfate => Adenylyl sulfate. ATP + Sulfate <=> Diphosphate + Adenylyl sulfate (R00529, EC 2.7.7.4). Catalysed by sulfate adenylyltransferase: sat (JRJ22_26025).

Modules complete in this genome
De novo purine biosynthesis, PRPP + glutamine => IMP (M00048)
Adenine ribonucleotide biosynthesis, IMP => ADP,ATP (M00049)
Guanine ribonucleotide biosynthesis, IMP => GDP,GTP (M00050)
Deoxyribonucleotide biosynthesis, ADP/GDP/CDP/UDP => dATP/dGTP/dCTP/dUTP (M00053)
PRPP biosynthesis, ribose-5P => PRPP (M00005)
